Organism: Shouchella lonarensis. Proteins placed by automatic annotation (unreviewed entries).

Member: ribonucleoside-diphosphate reductase (EC 1.17.4.1). Genes: SAMN05421737_102211 (A0A1G6H029), SAMN05421737_102210 (A0A1G6H2K1)
  a 2'-deoxyribonucleoside 5'-diphosphate + [thioredoxin]-disulfide + H2O = a ribonucleoside 5'-diphosphate + [thioredoxin]-dithiol [RHEA:23252]

Pathway: DNA replication (genetic information processing) in Shouchella lonarensis.
